Sevir.5G116100 targets (part 1 of 2)
Setaria viridis, PlantRegMap

Method: promoter motif matches that lie in conserved elements or pass the FunTFBS conservation filter

Targets with a functional binding site (FunTFBS) (310):
Sevir.1G026100, Sevir.1G028200, Sevir.1G047400, Sevir.1G051100, Sevir.1G071500, Sevir.1G072900, Sevir.1G079300, Sevir.1G085000, Sevir.1G092400, Sevir.1G092500, Sevir.1G097000, Sevir.1G105700, Sevir.1G146300, Sevir.1G150600, Sevir.1G180500, Sevir.1G180600, Sevir.1G187500, Sevir.1G197300, Sevir.1G203400, Sevir.1G204100, Sevir.1G211500, Sevir.1G211700, Sevir.1G222100, Sevir.1G248400, Sevir.1G249700,
Sevir.1G252000, Sevir.1G261500, Sevir.1G284600, Sevir.1G298900, Sevir.1G311100, Sevir.1G311200, Sevir.1G312000, Sevir.1G322500, Sevir.1G339800, Sevir.1G359200, Sevir.1G362700, Sevir.1G362800, Sevir.1G367400, Sevir.1G370000, Sevir.1G377400, Sevir.2G000800, Sevir.2G003100, Sevir.2G008000, Sevir.2G013000, Sevir.2G037600, Sevir.2G040300, Sevir.2G041700, Sevir.2G069400, Sevir.2G072000, Sevir.2G077900,
Sevir.2G082100, Sevir.2G082300, Sevir.2G091100, Sevir.2G097200, Sevir.2G102700, Sevir.2G105700, Sevir.2G125300, Sevir.2G139600, Sevir.2G144700, Sevir.2G171100, Sevir.2G172300, Sevir.2G178800, Sevir.2G190000, Sevir.2G191400, Sevir.2G199400, Sevir.2G202100, Sevir.2G208800, Sevir.2G260300, Sevir.2G260400, Sevir.2G318600, Sevir.2G319100, Sevir.2G323800, Sevir.2G327200, Sevir.2G330100, Sevir.2G343700,
Sevir.2G347100, Sevir.2G349100, Sevir.2G349200, Sevir.2G367200, Sevir.2G392500, Sevir.2G395500, Sevir.2G395600, Sevir.2G404100, Sevir.2G408300, Sevir.2G416600, Sevir.2G420200, Sevir.3G003100, Sevir.3G021500, Sevir.3G023500, Sevir.3G027200, Sevir.3G030600, Sevir.3G035500, Sevir.3G043600, Sevir.3G075600, Sevir.3G075700, Sevir.3G080200, Sevir.3G090500, Sevir.3G097300, Sevir.3G097400, Sevir.3G105200,
Sevir.3G113900, Sevir.3G132000, Sevir.3G144700, Sevir.3G147700, Sevir.3G149200, Sevir.3G155700, Sevir.3G166400, Sevir.3G198400, Sevir.3G209400, Sevir.3G216000, Sevir.3G240700, Sevir.3G243900, Sevir.3G271700, Sevir.3G303900, Sevir.3G335000, Sevir.3G350300, Sevir.3G355900, Sevir.3G358800, Sevir.3G391600, Sevir.3G402800, Sevir.3G404700, Sevir.3G405900, Sevir.4G000900, Sevir.4G018600, Sevir.4G020700,
Sevir.4G025300, Sevir.4G026200, Sevir.4G041800, Sevir.4G048600, Sevir.4G052900, Sevir.4G057800, Sevir.4G099300, Sevir.4G136300, Sevir.4G144100, Sevir.4G193400, Sevir.4G193500, Sevir.4G219000, Sevir.4G220700, Sevir.4G229000, Sevir.4G251500, Sevir.4G256000, Sevir.4G262400, Sevir.4G265000, Sevir.4G267300, Sevir.4G272400, Sevir.4G281000, Sevir.4G283400, Sevir.4G287000, Sevir.4G288000, Sevir.4G297200,
Sevir.5G035400, Sevir.5G070100, Sevir.5G078500, Sevir.5G088500, Sevir.5G098100, Sevir.5G098200, Sevir.5G109300, Sevir.5G113400, Sevir.5G126800, Sevir.5G130400, Sevir.5G137800, Sevir.5G139700, Sevir.5G148800, Sevir.5G155200, Sevir.5G155300, Sevir.5G165800, Sevir.5G176600, Sevir.5G191100, Sevir.5G193900, Sevir.5G205200, Sevir.5G221100, Sevir.5G222900, Sevir.5G247500, Sevir.5G248100, Sevir.5G255500,
Sevir.5G255600, Sevir.5G258300, Sevir.5G268100, Sevir.5G284200, Sevir.5G293500, Sevir.5G299100, Sevir.5G303500, Sevir.5G309000, Sevir.5G311400, Sevir.5G317100, Sevir.5G331000, Sevir.5G333100, Sevir.5G350500, Sevir.5G355400, Sevir.5G355500, Sevir.5G358500, Sevir.5G394000, Sevir.5G413000, Sevir.5G423400, Sevir.5G427200, Sevir.5G435800, Sevir.5G436500, Sevir.5G468900, Sevir.5G475300, Sevir.6G049300,
Sevir.6G071800, Sevir.6G158200, Sevir.6G159200, Sevir.6G166400, Sevir.6G174600, Sevir.6G185300, Sevir.6G206600, Sevir.6G229300, Sevir.6G229600, Sevir.6G233000, Sevir.6G244300, Sevir.7G011100, Sevir.7G012400, Sevir.7G051600, Sevir.7G052000, Sevir.7G089500, Sevir.7G096500, Sevir.7G100000, Sevir.7G107800, Sevir.7G112000, Sevir.7G125500, Sevir.7G126800, Sevir.7G129500, Sevir.7G142900, Sevir.7G148100,
Sevir.7G152900, Sevir.7G162500, Sevir.7G170300, Sevir.7G217900, Sevir.7G230900, Sevir.7G234000, Sevir.7G266700, Sevir.7G269000, Sevir.7G275900, Sevir.8G000800, Sevir.8G025400, Sevir.8G026000, Sevir.8G052000, Sevir.8G056200, Sevir.8G082900, Sevir.8G085100, Sevir.8G119900, Sevir.8G127400, Sevir.8G132600, Sevir.8G151200, Sevir.8G172100, Sevir.8G177600, Sevir.8G238300, Sevir.8G248200, Sevir.9G006200,
Sevir.9G007300, Sevir.9G007500, Sevir.9G007600, Sevir.9G015300, Sevir.9G022600, Sevir.9G025700, Sevir.9G071600, Sevir.9G091800, Sevir.9G096000, Sevir.9G098500, Sevir.9G099700, Sevir.9G126500, Sevir.9G151600, Sevir.9G154000, Sevir.9G169600, Sevir.9G176800, Sevir.9G176900, Sevir.9G181900, Sevir.9G184300, Sevir.9G187100, Sevir.9G200200, Sevir.9G214800, Sevir.9G221200, Sevir.9G225300, Sevir.9G263400,
Sevir.9G263800, Sevir.9G283100, Sevir.9G295200, Sevir.9G295300, Sevir.9G314600, Sevir.9G324100, Sevir.9G341200, Sevir.9G341300, Sevir.9G372800, Sevir.9G397400, Sevir.9G416200, Sevir.9G418700, Sevir.9G418800, Sevir.9G439900, Sevir.9G451300, Sevir.9G460300, Sevir.9G464700, Sevir.9G467200, Sevir.9G469100, Sevir.9G487400, Sevir.9G494200, Sevir.9G498600, Sevir.9G500200, Sevir.9G506100, Sevir.9G506200,
Sevir.9G533700, Sevir.9G540200, Sevir.9G549400, Sevir.9G557200, Sevir.9G559300, Sevir.9G566600, Sevir.9G570200, Sevir.9G570300, Sevir.9G578300, Sevir.9G582700

Targets with a motif in a conserved element (1774):
Sevir.5G062600, Sevir.2G229300, Sevir.3G211800, Sevir.9G328000, Sevir.1G051800, Sevir.5G319800, Sevir.9G071500, Sevir.2G399000, Sevir.1G065300, Sevir.9G020600, Sevir.3G211300, Sevir.5G384800, Sevir.3G378700, Sevir.5G380700, Sevir.1G367800, Sevir.4G295500, Sevir.9G035400, Sevir.9G378300, Sevir.2G222500, Sevir.5G104100, Sevir.1G074100, Sevir.6G010500, Sevir.2G094700, Sevir.9G098900, Sevir.6G026300,
Sevir.9G428100, Sevir.1G273500, Sevir.9G095500, Sevir.6G047300, Sevir.8G094700, Sevir.7G030000, Sevir.2G415200, Sevir.3G155900, Sevir.9G519900, Sevir.4G176800, Sevir.2G252700, Sevir.4G018200, Sevir.5G279800, Sevir.4G200200, Sevir.5G042400, Sevir.2G453700, Sevir.5G027900, Sevir.1G370900, Sevir.7G174300, Sevir.7G063700, Sevir.7G186800, Sevir.7G283800, Sevir.3G004600, Sevir.9G119800, Sevir.5G398500,
Sevir.1G072200, Sevir.1G232900, Sevir.7G225200, Sevir.8G029100, Sevir.9G098800, Sevir.8G195400, Sevir.3G283900, Sevir.2G296300, Sevir.3G199700, Sevir.9G015200, Sevir.2G437600, Sevir.5G018700, Sevir.9G179600, Sevir.3G026800, Sevir.7G026500, Sevir.2G243600, Sevir.8G263000, Sevir.4G304200, Sevir.8G181800, Sevir.8G217900, Sevir.2G305900, Sevir.5G134900, Sevir.5G162100, Sevir.1G302700, Sevir.9G518100,
Sevir.3G392100, Sevir.5G114300, Sevir.9G244800, Sevir.9G267400, Sevir.1G249500, Sevir.5G044300, Sevir.4G220500, Sevir.1G287500, Sevir.1G035500, Sevir.9G060900, Sevir.2G305800, Sevir.1G379200, Sevir.9G397900, Sevir.7G237500, Sevir.5G066200, Sevir.9G404600, Sevir.9G229100, Sevir.4G138100, Sevir.5G400600, Sevir.8G178000, Sevir.7G265500, Sevir.1G195300, Sevir.9G390900, Sevir.6G248300, Sevir.9G469400,
Sevir.4G289100, Sevir.7G198500, Sevir.5G401600, Sevir.9G400400, Sevir.1G006000, Sevir.5G324000, Sevir.1G035400, Sevir.9G410900, Sevir.9G334900, Sevir.7G160100, Sevir.8G010900, Sevir.2G001900, Sevir.9G549200, Sevir.5G114500, Sevir.7G293800, Sevir.7G124200, Sevir.9G406900, Sevir.3G244500, Sevir.4G290600, Sevir.4G186400, Sevir.2G428600, Sevir.6G055600, Sevir.9G028300, Sevir.9G322200, Sevir.2G296900,
Sevir.5G022600, Sevir.5G331900, Sevir.7G279700, Sevir.1G320600, Sevir.9G445600, Sevir.5G151100, Sevir.3G264200, Sevir.8G194200, Sevir.9G477600, Sevir.3G049900, Sevir.9G035500, Sevir.3G347000, Sevir.1G125000, Sevir.6G099400, Sevir.1G320800, Sevir.8G034000, Sevir.4G109000, Sevir.5G119500, Sevir.4G019000, Sevir.3G417700, Sevir.7G198400, Sevir.9G387200, Sevir.6G026100, Sevir.4G068400, Sevir.1G054400,
Sevir.5G407100, Sevir.1G311500, Sevir.5G005500, Sevir.7G169600, Sevir.3G148500, Sevir.4G255800, Sevir.8G146100, Sevir.1G145600, Sevir.2G061100, Sevir.8G156900, Sevir.1G301200, Sevir.1G199600, Sevir.4G026600, Sevir.2G149900, Sevir.6G258800, Sevir.9G064100, Sevir.4G267900, Sevir.7G038100, Sevir.8G015800, Sevir.7G033500, Sevir.9G534500, Sevir.7G045000, Sevir.5G019000, Sevir.9G419500, Sevir.8G012200,
Sevir.3G283500, Sevir.6G103400, Sevir.5G465700, Sevir.2G075900, Sevir.9G419000, Sevir.2G050500, Sevir.1G130300, Sevir.7G231800, Sevir.1G275500, Sevir.5G024400, Sevir.9G443100, Sevir.2G305200, Sevir.1G365800, Sevir.5G307600, Sevir.5G379100, Sevir.5G372000, Sevir.2G212800, Sevir.2G050700, Sevir.6G180900, Sevir.9G212700, Sevir.9G394200, Sevir.6G146200, Sevir.2G240500, Sevir.3G242900, Sevir.9G153500,
Sevir.3G065200, Sevir.4G218900, Sevir.1G100000, Sevir.3G254700, Sevir.8G083100, Sevir.8G057100, Sevir.9G214000, Sevir.5G362000, Sevir.9G123000, Sevir.7G241400, Sevir.3G188700, Sevir.8G123300, Sevir.5G087600, Sevir.3G410700, Sevir.7G230800, Sevir.5G118000, Sevir.5G353200, Sevir.3G002800, Sevir.6G025800, Sevir.3G335800, Sevir.8G110200, Sevir.4G065300, Sevir.5G214800, Sevir.9G179500, Sevir.4G195900,
Sevir.7G294900, Sevir.1G258900, Sevir.1G349500, Sevir.9G571000, Sevir.1G201900, Sevir.7G294100, Sevir.3G170800, Sevir.5G034100, Sevir.9G534300, Sevir.5G343900, Sevir.5G386300, Sevir.4G139200, Sevir.9G534400, Sevir.3G215400, Sevir.8G006000, Sevir.9G521800, Sevir.9G501600, Sevir.4G055400, Sevir.5G330700, Sevir.4G273900, Sevir.1G217800, Sevir.2G251200, Sevir.1G253400, Sevir.7G309800, Sevir.9G262000,
Sevir.1G038800, Sevir.2G382800, Sevir.9G128800, Sevir.1G009500, Sevir.1G109000, Sevir.1G338200, Sevir.9G030900, Sevir.9G553600, Sevir.4G237100, Sevir.5G295000, Sevir.3G020000, Sevir.1G308700, Sevir.5G215700, Sevir.1G283200, Sevir.7G094600, Sevir.7G085500, Sevir.2G372500, Sevir.1G068600, Sevir.2G413900, Sevir.7G229200, Sevir.2G223200, Sevir.5G282500, Sevir.9G496900, Sevir.8G103000, Sevir.2G361700,
Sevir.2G327700, Sevir.2G239600, Sevir.5G343500, Sevir.6G060400, Sevir.5G412600, Sevir.1G197700, Sevir.3G105400, Sevir.4G018700, Sevir.2G423200, Sevir.2G016900, Sevir.2G314500, Sevir.9G130400, Sevir.9G334700, Sevir.7G213200, Sevir.9G179800, Sevir.9G439200, Sevir.9G055500, Sevir.6G024300, Sevir.5G019600, Sevir.7G141400, Sevir.1G364900, Sevir.9G088600, Sevir.7G024400, Sevir.1G366200, Sevir.6G001500,
Sevir.4G118000, Sevir.1G046900, Sevir.9G328100, Sevir.8G055100, Sevir.7G076500, Sevir.2G418000, Sevir.1G051200, Sevir.5G362700, Sevir.9G155400, Sevir.1G002000, Sevir.5G119400, Sevir.7G123800, Sevir.9G537000, Sevir.9G027700, Sevir.7G102000, Sevir.9G406800, Sevir.7G073400, Sevir.9G415500, Sevir.3G040400, Sevir.2G100000, Sevir.1G348100, Sevir.7G077900, Sevir.1G228800, Sevir.9G429700, Sevir.5G361300,
Sevir.1G175900, Sevir.1G125900, Sevir.7G119800, Sevir.2G389300, Sevir.7G265600, Sevir.3G276500, Sevir.6G191000, Sevir.1G338600, Sevir.6G118900, Sevir.6G179700, Sevir.9G045900, Sevir.9G231400, Sevir.2G271200, Sevir.3G231900, Sevir.1G099600, Sevir.5G309700, Sevir.5G063100, Sevir.7G338900, Sevir.1G195200, Sevir.3G361300, Sevir.3G177700, Sevir.5G085500, Sevir.5G460000, Sevir.1G356800, Sevir.6G115100,
Sevir.7G242200, Sevir.3G245100, Sevir.2G134400, Sevir.3G172600, Sevir.9G004500, Sevir.1G260200, Sevir.2G172900, Sevir.9G166800, Sevir.6G074800, Sevir.1G385800, Sevir.3G237700, Sevir.6G065500, Sevir.5G418500, Sevir.1G302100, Sevir.3G282300, Sevir.2G117000, Sevir.1G111900, Sevir.7G277800, Sevir.5G278100, Sevir.2G275200, Sevir.1G379300, Sevir.9G207700, Sevir.3G088300, Sevir.9G507000, Sevir.1G219900,
Sevir.2G011000, Sevir.2G451300, Sevir.3G091800, Sevir.1G206500, Sevir.2G329800, Sevir.5G359800, Sevir.4G019100, Sevir.3G359400, Sevir.1G058000, Sevir.6G218900, Sevir.9G513900, Sevir.9G221600, Sevir.7G145600, Sevir.1G244700, Sevir.9G502200, Sevir.2G079000, Sevir.3G373500, Sevir.2G293900, Sevir.2G264100, Sevir.3G279300, Sevir.8G019600, Sevir.9G457400, Sevir.1G009100, Sevir.5G061300, Sevir.1G085900,
Sevir.2G054200, Sevir.5G111000, Sevir.9G564400, Sevir.5G101800, Sevir.3G379100, Sevir.4G148000, Sevir.9G467700, Sevir.1G195700, Sevir.3G189200, Sevir.6G010100, Sevir.6G084100, Sevir.9G538100, Sevir.3G392300, Sevir.4G216300, Sevir.1G306600, Sevir.6G108500, Sevir.6G187700, Sevir.2G435600, Sevir.2G312200, Sevir.9G474200, Sevir.2G069300, Sevir.9G138400, Sevir.7G317700, Sevir.9G409900, Sevir.3G018000,
Sevir.5G413400, Sevir.5G064700, Sevir.1G099400, Sevir.6G060600, Sevir.3G387800, Sevir.1G207200, Sevir.3G343900, Sevir.9G506000, Sevir.1G380600, Sevir.9G489100, Sevir.9G428800, Sevir.4G292200, Sevir.6G011700, Sevir.9G464800, Sevir.5G323900, Sevir.1G057000, Sevir.2G023700, Sevir.6G002000, Sevir.1G119800, Sevir.1G117200, Sevir.7G047000, Sevir.1G090600, Sevir.1G263900, Sevir.2G267800, Sevir.6G162700,
Sevir.6G100900, Sevir.1G371400, Sevir.5G143000, Sevir.9G572200, Sevir.4G108700, Sevir.1G217000, Sevir.7G109600, Sevir.9G239500, Sevir.2G421000, Sevir.9G361800, Sevir.3G316400, Sevir.2G294600, Sevir.3G276100, Sevir.9G224100, Sevir.1G169900, Sevir.2G270900, Sevir.1G277900, Sevir.3G167400, Sevir.5G195500, Sevir.4G117900, Sevir.5G272400, Sevir.2G318700, Sevir.9G553900, Sevir.3G374200, Sevir.5G052100,
Sevir.5G142400, Sevir.2G274400, Sevir.9G040200, Sevir.1G377500, Sevir.1G364400, Sevir.1G002100, Sevir.1G291600, Sevir.1G375300, Sevir.2G335200, Sevir.3G378500, Sevir.3G257500, Sevir.6G231300, Sevir.5G338800, Sevir.9G154200, Sevir.3G211500, Sevir.6G084200, Sevir.5G094800, Sevir.7G081600, Sevir.4G013700, Sevir.9G520300, Sevir.9G416900, Sevir.4G270500, Sevir.1G015700, Sevir.1G176400, Sevir.1G215000,
Sevir.2G372700, Sevir.1G262000, Sevir.9G507100, Sevir.6G040600, Sevir.5G445300, Sevir.8G017600, Sevir.6G078300, Sevir.5G276300, Sevir.1G093500, Sevir.3G390200, Sevir.3G368300, Sevir.1G213800, Sevir.9G104100, Sevir.9G407800, Sevir.1G335700, Sevir.7G225100, Sevir.3G289900, Sevir.8G009500, Sevir.2G429700, Sevir.5G326600, Sevir.2G292000, Sevir.5G088000, Sevir.5G395800, Sevir.9G195400, Sevir.9G438400,
Sevir.1G278400, Sevir.9G201600, Sevir.7G329300, Sevir.9G207600, Sevir.1G244500, Sevir.1G069300, Sevir.7G239800, Sevir.1G136500, Sevir.4G219800, Sevir.2G455400, Sevir.7G064500, Sevir.7G295000, Sevir.J000200, Sevir.5G299300, Sevir.3G322300, Sevir.4G246000, Sevir.3G269600, Sevir.9G009300, Sevir.2G425400, Sevir.1G103500, Sevir.8G207800, Sevir.6G064300, Sevir.3G387600, Sevir.7G238100, Sevir.2G129300,
Sevir.8G007100, Sevir.1G181100, Sevir.3G115500, Sevir.3G227400, Sevir.3G015900, Sevir.2G318500, Sevir.5G071300, Sevir.9G009200, Sevir.3G373700, Sevir.1G365900, Sevir.3G256700, Sevir.3G241000, Sevir.2G401300, Sevir.9G365200, Sevir.9G320100, Sevir.1G379800, Sevir.6G166800, Sevir.7G137700, Sevir.5G333000, Sevir.1G312400, Sevir.1G348200, Sevir.7G162600, Sevir.5G088800, Sevir.9G098400, Sevir.1G330400,
Sevir.9G201700, Sevir.8G019000, Sevir.2G447400, Sevir.2G396200, Sevir.2G201800, Sevir.5G126400, Sevir.1G356400, Sevir.1G310000, Sevir.9G534200, Sevir.6G060700, Sevir.7G200600, Sevir.9G571600, Sevir.1G293400, Sevir.2G305600, Sevir.5G256700, Sevir.9G289600, Sevir.5G312300, Sevir.9G089500, Sevir.1G385500, Sevir.7G270200, Sevir.3G189700, Sevir.9G074900, Sevir.8G255100, Sevir.1G098600, Sevir.3G019900,
Sevir.3G323500, Sevir.J001400, Sevir.3G340600, Sevir.8G227200, Sevir.9G399500, Sevir.1G220200, Sevir.7G231300, Sevir.7G304200, Sevir.2G356000, Sevir.6G056000, Sevir.3G339800, Sevir.4G056000, Sevir.4G249500, Sevir.5G466700, Sevir.7G246100, Sevir.7G137600, Sevir.5G057300, Sevir.1G133000, Sevir.5G378400, Sevir.6G060500, Sevir.1G307300, Sevir.6G002200, Sevir.7G211200, Sevir.2G116900, Sevir.3G348600,
Sevir.7G086600, Sevir.1G140600, Sevir.5G207000, Sevir.9G565800, Sevir.5G153300, Sevir.5G454200, Sevir.9G117900, Sevir.9G203700, Sevir.9G009100, Sevir.1G180400, Sevir.7G038000, Sevir.5G342800, Sevir.3G021400, Sevir.7G243200, Sevir.7G325500, Sevir.9G493600, Sevir.5G386900, Sevir.5G341300, Sevir.9G074700, Sevir.1G255500, Sevir.8G031200, Sevir.5G050200, Sevir.2G347200, Sevir.7G310700, Sevir.2G024200,
Sevir.1G197500, Sevir.5G164800, Sevir.9G188100, Sevir.9G019000, Sevir.5G270900, Sevir.7G180700, Sevir.7G316800, Sevir.3G040800, Sevir.8G150000, Sevir.7G245800, Sevir.5G266900, Sevir.6G022900, Sevir.9G392300, Sevir.2G372800, Sevir.5G023700, Sevir.1G088300, Sevir.7G152500, Sevir.9G335000, Sevir.6G162600, Sevir.7G042100, Sevir.6G002300, Sevir.1G206200, Sevir.3G400100, Sevir.9G109700, Sevir.7G318700,
Sevir.5G422400, Sevir.2G386900, Sevir.2G343500, Sevir.9G006400, Sevir.7G244800, Sevir.7G165900, Sevir.9G006800, Sevir.9G040100, Sevir.7G112100, Sevir.8G158700, Sevir.9G101000, Sevir.9G097800, Sevir.6G017900, Sevir.4G130000, Sevir.9G198300, Sevir.9G380700, Sevir.5G429800, Sevir.9G014400, Sevir.5G049700, Sevir.5G354500, Sevir.3G254400, Sevir.7G187000, Sevir.3G168000, Sevir.1G380700, Sevir.2G011800,
Sevir.3G194000, Sevir.1G100700, Sevir.7G332300, Sevir.4G087000, Sevir.3G081500, Sevir.2G113700, Sevir.5G247800, Sevir.1G351200, Sevir.1G276700, Sevir.4G294700, Sevir.7G319500, Sevir.9G058600, Sevir.5G165500, Sevir.3G389600, Sevir.4G018000, Sevir.1G313900, Sevir.9G244100, Sevir.7G112300, Sevir.4G091700, Sevir.9G412500, Sevir.2G029100, Sevir.1G061400, Sevir.1G370800, Sevir.5G431600, Sevir.9G387900,
Sevir.5G380000, Sevir.9G518000, Sevir.5G457100, Sevir.1G056400, Sevir.7G203300, Sevir.7G037400, Sevir.2G236000, Sevir.5G382000, Sevir.9G402800, Sevir.8G082000, Sevir.1G350600, Sevir.6G194000, Sevir.9G454200, Sevir.9G505700, Sevir.1G200400, Sevir.4G210700, Sevir.1G056900, Sevir.5G332500, Sevir.9G546800, Sevir.8G068100, Sevir.2G129200, Sevir.5G102400, Sevir.5G318700, Sevir.2G384400, Sevir.7G255400
